Acetoin degradation in Amycolatopsis cihanbeyliensis

Class: Ketone degradation. Proteins placed by automatic annotation (unreviewed entries).

Other members. Genes: FB471_1662 (A0A542DFV4)
